# Arginine and proline metabolism - Frigidibacter mobilis
KEGG pathway daa00330
Organism: Frigidibacter mobilis (Prokaryotes > Bacteria > Alphaproteobacteria > Frigidibacter)
The steps and any description are KEGG's general ones. This genome's genes are matched to them by orthology.
Class: Metabolism > Amino acid metabolism

Proline biosynthesis, glutamate => proline (module M00015, complete in this genome):
1. L-Glutamate => L-Glutamyl 5-phosphate. ATP + L-Glutamate <=> ADP + L-Glutamyl 5-phosphate (R00239, EC 2.7.2.11). Catalysed by glutamate 5-kinase: AKL17_1820.
2. L-Glutamyl 5-phosphate => L-Glutamate 5-semialdehyde. L-Glutamate 5-semialdehyde + Orthophosphate + NADP+ <=> L-Glutamyl 5-phosphate + NADPH + H+ (R03313, EC 1.2.1.41). Catalysed by glutamate-5-semialdehyde dehydrogenase: AKL17_1821.
3. L-Glutamate 5-semialdehyde <=> (S)-1-Pyrroline-5-carboxylate. L-Glutamate 5-semialdehyde <=> (S)-1-Pyrroline-5-carboxylate + H2O (R03314). Non-enzymatic.
4. (S)-1-Pyrroline-5-carboxylate <=> L-Proline. L-Proline + NADP+ <=> (S)-1-Pyrroline-5-carboxylate + NADPH + H+ (R01251, EC 1.5.1.2). Catalysed by pyrroline-5-carboxylate reductase: AKL17_0974.

Polyamine biosynthesis, arginine => ornithine => putrescine (module M00134, complete in this genome):
1. L-Arginine => L-Ornithine. L-Arginine + H2O <=> L-Ornithine + Urea (R00551, EC 3.5.3.1). Catalysed by arginase: AKL17_1826.
2. L-Ornithine => Putrescine. L-Ornithine <=> Putrescine + CO2 (R00670, EC 4.1.1.17). Catalysed by ornithine decarboxylase: AKL17_3032.

Proline degradation, proline => glutamate (module M00970, complete in this genome):
1. L-Proline => (S)-1-Pyrroline-5-carboxylate. L-Proline + Quinone <=> (S)-1-Pyrroline-5-carboxylate + Hydroquinone (R01253, EC 1.5.5.2). Catalysed by RHH-type transcriptional regulator, proline utilization regulon repressor / proline dehydrogenase / delta 1-pyrroline-5-carboxylate dehydrogenase: AKL17_3022.
2. (S)-1-Pyrroline-5-carboxylate <=> L-Glutamate 5-semialdehyde. L-Glutamate 5-semialdehyde <=> (S)-1-Pyrroline-5-carboxylate + H2O (R03314). Non-enzymatic.
3. L-Glutamate 5-semialdehyde => L-Glutamate. L-Glutamate 5-semialdehyde + NADP+ + H2O <=> L-Glutamate + NADPH + H+ (R13148, EC 1.2.1.88). Catalysed by RHH-type transcriptional regulator, proline utilization regulon repressor / proline dehydrogenase / delta 1-pyrroline-5-carboxylate dehydrogenase: AKL17_3022.

Further reactions:
  Agmatine => Putrescine. Agmatine + H2O <=> Putrescine + Urea (R01157, EC 3.5.3.11). Catalysed by agmatinase: AKL17_2149, AKL17_2448, AKL17_1705.
  N4-Acetylaminobutanal => 4-Acetamidobutanoate. N4-Acetylaminobutanal + NAD+ + H2O <=> 4-Acetamidobutanoate + NADH + H+ (R05050, EC 1.2.1.3). Catalysed by aldehyde dehydrogenase (NAD+): AKL17_3216, AKL17_4669, AKL17_1124, AKL17_0827, AKL17_3300, AKL17_3304, AKL17_4360.
  gamma-L-Glutamylputrescine => gamma-Glutamyl-gamma-aminobutyraldehyde. gamma-L-Glutamylputrescine + H2O + Oxygen <=> gamma-Glutamyl-gamma-aminobutyraldehyde + Ammonia + Hydrogen peroxide (R07415, EC 1.4.3.-). Catalysed by gamma-glutamylputrescine oxidase: AKL17_3388, AKL17_1459.
  (S)-1-Pyrroline-5-carboxylate <=> L-Proline. L-Proline + NAD+ <=> (S)-1-Pyrroline-5-carboxylate + NADH + H+ (R01248, EC 1.5.1.2). Catalysed by pyrroline-5-carboxylate reductase: AKL17_0974.
  4-Guanidinobutanamide => 4-Guanidinobutanoate. 4-Guanidinobutanamide + H2O <=> 4-Guanidinobutanoate + Ammonia (R03180, EC 3.5.1.4). Catalysed by amidase: AKL17_0262, AKL17_3235.
  L-Arginine => 5-Guanidino-2-oxopentanoate. L-Arginine + Pyruvate <=> 5-Guanidino-2-oxopentanoate + L-Alanine (R08197, EC 2.6.1.84). Catalysed by arginine:pyruvate transaminase: AKL17_1923.
  4-Aminobutyraldehyde => 4-Aminobutanoate. 4-Aminobutyraldehyde + NADP+ + H2O <=> 4-Aminobutanoate + NADPH + H+ (R01986, EC 1.2.1.3). Catalysed by aldehyde dehydrogenase (NAD+): AKL17_3216, AKL17_4669, AKL17_1124, AKL17_0827, AKL17_3300, AKL17_3304, AKL17_4360.
  4-Aminobutyraldehyde => 4-Aminobutanoate. 4-Aminobutyraldehyde + NAD+ + H2O <=> 4-Aminobutanoate + NADH + H+ (R02549, EC 1.2.1.19, 1.2.1.3). Catalysed by aldehyde dehydrogenase (NAD+): AKL17_3216, AKL17_4669, AKL17_1124, AKL17_0827, AKL17_3300, AKL17_3304, AKL17_4360; aminobutyraldehyde dehydrogenase: AKL17_2044.
  Putrescine => 4-Aminobutyraldehyde. Putrescine + Pyruvate <=> 4-Aminobutyraldehyde + L-Alanine (R08714, EC 2.6.1.113). Catalysed by putrescine---pyruvate transaminase: AKL17_3222.
  Carboxyspermidine => Spermidine. Carboxyspermidine <=> Spermidine + CO2 (R09081, EC 4.1.1.96). Catalysed by carboxynorspermidine decarboxylase: AKL17_0549.
  Creatine => Urea + Sarcosine. Creatine + H2O <=> Sarcosine + Urea (R01566, EC 3.5.3.3). Catalysed by creatinase: AKL17_3129.
  Creatinine <=> Creatine. Creatinine + H2O <=> Creatine (R01884, EC 3.5.2.10). Catalysed by creatinine amidohydrolase: AKL17_0042, AKL17_1001.
  N-Methylhydantoin <=> N-Carbamoylsarcosine. ATP + N-Methylhydantoin + 2 H2O <=> ADP + Orthophosphate + N-Carbamoylsarcosine (R03187, EC 3.5.2.14). Catalysed by N-methylhydantoinase A: AKL17_2925, AKL17_3212; N-methylhydantoinase B: AKL17_2924, AKL17_3214.
  L-Glutamate 5-semialdehyde => L-Glutamate. L-Glutamate 5-semialdehyde + NAD+ + H2O <=> L-Glutamate + NADH + H+ (R00245, EC 1.2.1.88). Catalysed by RHH-type transcriptional regulator, proline utilization regulon repressor / proline dehydrogenase / delta 1-pyrroline-5-carboxylate dehydrogenase: AKL17_3022.
  (S)-1-Pyrroline-5-carboxylate => L-Glutamate. (S)-1-Pyrroline-5-carboxylate + NAD+ + 2 H2O <=> L-Glutamate + NADH + H+ (R00707, EC 1.2.1.88). Catalysed by RHH-type transcriptional regulator, proline utilization regulon repressor / proline dehydrogenase / delta 1-pyrroline-5-carboxylate dehydrogenase: AKL17_3022.
  L-1-Pyrroline-3-hydroxy-5-carboxylate => Hydroxyproline. Hydroxyproline + NAD+ <=> L-1-Pyrroline-3-hydroxy-5-carboxylate + NADH + H+ (R03291, EC 1.5.1.2). Catalysed by pyrroline-5-carboxylate reductase: AKL17_0974.
  L-1-Pyrroline-3-hydroxy-5-carboxylate => Hydroxyproline. Hydroxyproline + NADP+ <=> L-1-Pyrroline-3-hydroxy-5-carboxylate + NADPH + H+ (R03293, EC 1.5.1.2). Catalysed by pyrroline-5-carboxylate reductase: AKL17_0974.
  L-4-Hydroxyglutamate semialdehyde => L-erythro-4-Hydroxyglutamate. L-erythro-4-Hydroxyglutamate + NADH + H+ <=> L-4-Hydroxyglutamate semialdehyde + NAD+ + H2O (R05051, EC 1.2.1.88). Catalysed by RHH-type transcriptional regulator, proline utilization regulon repressor / proline dehydrogenase / delta 1-pyrroline-5-carboxylate dehydrogenase: AKL17_3022.
  L-erythro-4-Hydroxyglutamate => (4R)-4-Hydroxy-2-oxoglutarate. L-erythro-4-Hydroxyglutamate + 2-Oxoglutarate <=> (4R)-4-Hydroxy-2-oxoglutarate + L-Glutamate (R05052, EC 2.6.1.1). Catalysed by aspartate aminotransferase: AKL17_1244, AKL17_3605; aspartate aminotransferase: AKL17_0337.
  L-erythro-4-Hydroxyglutamate => (4R)-4-Hydroxy-2-oxoglutarate. D-Aspartate + (4R)-4-Hydroxy-2-oxoglutarate <=> Oxaloacetate + L-erythro-4-Hydroxyglutamate (R05053, EC 2.6.1.21). Catalysed by D-alanine transaminase: AKL17_3595.
  L-1-Pyrroline-3-hydroxy-5-carboxylate => L-erythro-4-Hydroxyglutamate. L-1-Pyrroline-3-hydroxy-5-carboxylate + NAD+ + 2 H2O <=> L-erythro-4-Hydroxyglutamate + NADH + H+ (R04444, EC 1.2.1.88). Catalysed by RHH-type transcriptional regulator, proline utilization regulon repressor / proline dehydrogenase / delta 1-pyrroline-5-carboxylate dehydrogenase: AKL17_3022.
  L-1-Pyrroline-3-hydroxy-5-carboxylate => L-erythro-4-Hydroxyglutamate. L-1-Pyrroline-3-hydroxy-5-carboxylate + NADP+ + 2 H2O <=> L-erythro-4-Hydroxyglutamate + NADPH + H+ (R04445, EC 1.2.1.88). Catalysed by RHH-type transcriptional regulator, proline utilization regulon repressor / proline dehydrogenase / delta 1-pyrroline-5-carboxylate dehydrogenase: AKL17_3022.
  Peptide => L-Proline. Peptide + H2O <=> L-Proline + Peptide (R00135, EC 3.4.11.5). Catalysed by proline iminopeptidase: AKL17_4581, AKL17_1876.
  Carboxynorspermidine => Norspermidine. Carboxynorspermidine <=> Norspermidine + CO2 (R09082, EC 4.1.1.96). Catalysed by carboxynorspermidine decarboxylase: AKL17_0549.

Modules complete in this genome:
  Polyamine biosynthesis, arginine => ornithine => putrescine (M00134)
  Proline biosynthesis, glutamate => proline (M00015)
  Proline degradation, proline => glutamate (M00970)
